GMP biosynthesis in Lachnobacterium bovis

Class: Purine metabolism. Proteins placed by automatic annotation (unreviewed entries).

Sub-pathway: GMP from XMP (L-Gln route)
Step 1 of 1: GMP synthase (glutamine-hydrolyzing) (EC 6.3.5.2). Genes: guaA (SAMN02910429_01263, A0A1H9SLG0)
  XMP + L-glutamine + ATP + H2O = GMP + L-glutamate + AMP + diphosphate + 2 H(+) [RHEA:11680]
